A KEGG organism pathway
Organism: Paenibacillus lutimineralis (Prokaryotes > Bacteria > Bacilli > Paenibacillus)
Derived from the reference map by orthology, which does not show that the pathway is active here.

[Interactions and regulation (reference wiring, genes placed by orthology)]
Sulfate/Thiosulfate is linked to the complex of EI981_21650 [cysA] + cysW + cysT (relation type not given).
Orthophosphate is linked to the complex of pstB/EI981_19820 [pstB] + pstA + pstC + EI981_19835 [pstS]/EI981_27815 [pstS] (relation type not given).
L-Glutamine is linked to the complex of EI981_12210 [glnQ] + EI981_12205 [glnH] (relation type not given).
Orthophosphoric monoester is linked to the complex of phnC/EI981_11535 [phnC] + phnE + EI981_27300 [phnD] (relation type not given).
Lipopolysaccharide is linked to the complex of EI981_25855 [wzt] + EI981_25860 [wzm] (relation type not given).
Hemine is linked to the complex of EI981_05295 [hrtA] + EI981_05290 [hrtB] (relation type not given).
Spermidine/Putrescine is linked to the complex of EI981_00960 [potA] + EI981_00965 [potB] + EI981_00970 [potC] + EI981_00975 [potD] (relation type not given).
Fe3+ is linked to the complex of EI981_01400 [afuC] group (EI981_01400 [afuC], EI981_07250 [afuC], EI981_12250 [afuC], EI981_18460 [afuC]) + EI981_01405 [afuB] group (EI981_01405 [afuB], EI981_07245 [afuB], EI981_12260 [afuB], EI981_18465 [afuB]) + EI981_01410 [afuA] group (EI981_01410 [afuA], EI981_07240 [afuA], EI981_07255 [afuA], EI981_12255 [afuA], EI981_18455 [afuA]) (relation type not given).
Molybdate is linked to the complex of modB + modA (relation type not given).
L-Cystine is linked to the complex of EI981_16380 [tcyC] + EI981_16385 [tcyB] + EI981_16390 [tcyA] (relation type not given).
Bacitracin is linked to the complex of EI981_15265 [bceA]/EI981_27485 [bceA] + EI981_15260 [bceB]/EI981_27490 [bceB] (relation type not given).
L-Arginine/L-Lysine/L-Histidine is linked to the complex of EI981_11575 [artP] + EI981_11580 [artQ] + EI981_11585 [artR] (relation type not given).
Ciprofloxacin/Norfloxacin/Moxifloxacin is linked to the complex of EI981_16020 [fluoroquinolone transport system ATP-binding protein] + EI981_16025 [fluoroquinolone transport system permease protein] + EI981_16030 [fluoroquinolone transport system permease protein] (relation type not given).
Maltose/Maltodextrin is linked to EI981_00765 [msmX] (relation type not given).
Betaine/Choline/L-Proline is linked to the complex of EI981_22145 [proV] + EI981_22150 [proW] + EI981_22155 [proX] (relation type not given).
Galactose oligosaccharide/Cyclomaltodextrin/Maltodextrin is linked to the complex of EI981_00765 [msmX] + EI981_22820 [ganQ] + EI981_22825 [ganP]/EI981_28360 [ganP] + EI981_22830 [cycB]/EI981_28365 [cycB] (relation type not given).
Melibiose/Raffinose/Isomaltotriose is linked to the complex of EI981_00765 [msmX] + EI981_01155 [msmG] group (EI981_01155 [msmG], EI981_03160 [msmG], EI981_09695 [msmG], EI981_15180 [msmG], EI981_15455 [msmG], EI981_16830 [msmG], EI981_24675 [msmG], EI981_26920 [msmG], EI981_27545 [msmG]) + EI981_01150 [msmF] group (EI981_01150 [msmF], EI981_03155 [msmF], EI981_09690 [msmF], EI981_15175 [msmF], EI981_15460 [msmF], EI981_16835 [msmF], EI981_24680 [msmF], EI981_26915 [msmF], EI981_27540 [msmF]) + EI981_01145 [msmE] group (EI981_01145 [msmE], EI981_03150 [msmE], EI981_03965 [msmE], EI981_09685 [msmE], EI981_15170 [msmE], EI981_15465 [msmE], EI981_16840 [msmE], EI981_24685 [msmE], EI981_26910 [msmE], EI981_27535 [msmE]) (relation type not given).
Mannitol/D-Sorbitol is linked to EI981_00765 [msmX] (relation type not given).
D-Methionine is linked to the complex of EI981_04940 [metN]/EI981_23825 [metN] + EI981_04945 [metI]/EI981_23820 [metI] + EI981_04960 [metQ]/EI981_23815 [metQ] (relation type not given).
Sucrose/Maltose/alpha,alpha-Trehalose is linked to the complex of EI981_05800 [aglE] + EI981_00765 [msmX] + EI981_05810 [aglG] + EI981_05805 [aglF] (relation type not given).
Aldotetraouronic acid is linked to the complex of EI981_01030 [lplC] group (EI981_01030 [lplC], EI981_01895 [lplC], EI981_02045 [lplC], EI981_02280 [lplC], EI981_02495 [lplC], EI981_02745 [lplC], EI981_02780 [lplC], EI981_04460 [lplC], EI981_04845 [lplC], EI981_06370 [lplC], EI981_06480 [lplC], EI981_06555 [lplC], EI981_06830 [lplC], EI981_07290 [lplC], EI981_07500 [lplC], EI981_07850 [lplC], EI981_11975 [lplC], EI981_12010 [lplC], EI981_16220 [lplC], EI981_19420 [lplC], EI981_21555 [lplC], EI981_21710 [lplC], EI981_22120 [lplC], EI981_22745 [lplC], EI981_22860 [lplC], EI981_23270 [lplC], EI981_24730 [lplC], EI981_24770 [lplC], EI981_27210 [lplC], EI981_27350 [lplC], EI981_27635 [lplC], EI981_27730 [lplC], EI981_28630 [lplC]) + EI981_01025 [lplB] group (EI981_01025 [lplB], EI981_01890 [lplB], EI981_02050 [lplB], EI981_02275 [lplB], EI981_02500 [lplB], EI981_02560 [lplB], EI981_02740 [lplB], EI981_02775 [lplB], EI981_04455 [lplB], EI981_04840 [lplB], EI981_06365 [lplB], EI981_06475 [lplB], EI981_06550 [lplB], EI981_06825 [lplB], EI981_07285 [lplB], EI981_07495 [lplB], EI981_07845 [lplB], EI981_11970 [lplB], EI981_12005 [lplB], EI981_16225 [lplB], EI981_19425 [lplB], EI981_21560 [lplB], EI981_21715 [lplB], EI981_22125 [lplB], EI981_22750 [lplB], EI981_22865 [lplB], EI981_23275 [lplB], EI981_24735 [lplB], EI981_24775 [lplB], EI981_27215 [lplB], EI981_27355 [lplB], EI981_27640 [lplB], EI981_27735 [lplB], EI981_28635 [lplB]) + EI981_01035 [lplA] group (EI981_01035 [lplA], EI981_01900 [lplA], EI981_02040 [lplA], EI981_02285 [lplA], EI981_02490 [lplA], EI981_02555 [lplA], EI981_02735 [lplA], EI981_02785 [lplA], EI981_04465 [lplA], EI981_04850 [lplA], EI981_06375 [lplA], EI981_06390 [lplA], EI981_06485 [lplA], EI981_06560 [lplA], EI981_06845 [lplA], EI981_07295 [lplA], EI981_07485 [lplA], EI981_07855 [lplA], EI981_11965 [lplA], EI981_12015 [lplA], EI981_16215 [lplA], EI981_19415 [lplA], EI981_21565 [lplA], EI981_21705 [lplA], EI981_22115 [lplA], EI981_22740 [lplA], EI981_22870 [lplA], EI981_23265 [lplA], EI981_24740 [lplA], EI981_24765 [lplA], EI981_27220 [lplA], EI981_27345 [lplA], EI981_27630 [lplA], EI981_27725 [lplA], EI981_28625 [lplA]) (relation type not given).
Oligopeptide is linked to the complex of EI981_08545 [oppF]/EI981_15085 [oppF] + EI981_08540 [oppD]/EI981_15080 [oppD]/EI981_24865 [oppD] + EI981_08535 [oppC]/EI981_15075 [oppC] + EI981_08530 [oppB]/EI981_15070 [oppB] + EI981_08525 [oppA]/EI981_15065 [oppA] (relation type not given).
N-Acetyl-D-glucosamine is linked to the complex of EI981_23800 [ngcG] + EI981_23795 [ngcF] + EI981_23785 [ngcE]/EI981_23790 [ngcE] (relation type not given).
Cellobiose is linked to the complex of EI981_00765 [msmX] + EI981_24880 [cebG] + EI981_24885 [cebF] + EI981_24890 [cebE] (relation type not given).
Chitobiose is linked to the complex of EI981_03935 [chiG] + EI981_03930 [chiF] + EI981_03925 [chiE] (relation type not given).
alpha-1,5-L-Arabinobiose/alpha-1,5-L-Arabinotriose/alpha-1,5-L-Arabinotetraose is linked to EI981_00765 [msmX] (relation type not given).
Chitobiose is linked to EI981_00765 [msmX] (relation type not given).
D-Glucose/D-Mannose is linked to EI981_00765 [msmX] (relation type not given).
Adenosine/Inosine/Uridine is linked to the complex of EI981_24445 [bmpA] + EI981_24430 [nupC] + EI981_24440 [nupA] + EI981_24435 [nupB] (relation type not given).
Zinc cation is linked to the complex of EI981_09750 [znuC] + EI981_09755 [znuB] + EI981_09745 [znuA] (relation type not given).
Zinc cation/Manganese/Fe2+ is linked to the complex of EI981_23880 [troB] + EI981_23870 [troD] + EI981_23875 [troC] + EI981_23885 [troA] (relation type not given).
Methyl beta-D-galactoside is linked to the complex of EI981_10800 [mglA] + mglC + mglB (relation type not given).
AI-2/D-Ribose/D-Xylose is linked to EI981_10790 [rbsB]/EI981_25690 [rbsB] (relation type not given).
Biotin is linked to the complex of EI981_03275 [ecfT]/EI981_03565 [ecfT]/EI981_23530 [ecfT] + EI981_03265 [ecfA1] + EI981_03270 [ecfA2] (relation type not given).
sn-Glycerol 3-phosphate is linked to the complex of EI981_05500 [ugpE]/EI981_27840 [ugpE] + EI981_05505 [ugpA]/EI981_27845 [ugpA] + EI981_05510 [ugpB]/EI981_27850 [ugpB] (relation type not given).

[Genes]
EI981_03055: sulfate ABC transporter substrate-binding protein [K23163]
cysT (EI981_03060): sulfate ABC transporter permease subunit CysT [K02046]
cysW (EI981_03065): sulfate ABC transporter permease subunit CysW [K02047]
EI981_21650: ABC transporter ATP-binding protein [K02045; EC 7.3.2.3]
modA (EI981_15050): molybdate ABC transporter substrate-binding protein [K02020]
modB (EI981_15045): molybdate ABC transporter permease subunit [K02018]
EI981_01410: extracellular solute-binding protein [K02012]
EI981_07240: ABC transporter substrate-binding protein [K02012]
EI981_07255: extracellular solute-binding protein [K02012]
EI981_12255: extracellular solute-binding protein [K02012]
EI981_18455: extracellular solute-binding protein [K02012]
EI981_01405: ABC transporter permease subunit [K02011]
EI981_07245: iron ABC transporter permease [K02011]
EI981_12260: iron ABC transporter permease [K02011]
EI981_18465: iron ABC transporter permease [K02011]
EI981_01400: ABC transporter ATP-binding protein [K02010; EC 7.2.2.7]
EI981_07250: ABC transporter ATP-binding protein [K02010; EC 7.2.2.7]
EI981_12250: ABC transporter ATP-binding protein [K02010; EC 7.2.2.7]
EI981_18460: ABC transporter ATP-binding protein [K02010; EC 7.2.2.7]
EI981_00975: spermidine/putrescine ABC transporter substrate-binding protein [K11069]
EI981_00970: ABC transporter permease [K11070]
EI981_00965: ABC transporter permease [K11071]
EI981_00960: ABC transporter ATP-binding protein [K11072; EC 7.6.2.11]
EI981_22155: glycine/betaine ABC transporter [K02002]
EI981_22150: proline/glycine betaine ABC transporter permease [K02001]
EI981_22145: glycine betaine/L-proline ABC transporter ATP-binding protein [K02000; EC 7.6.2.9]
EI981_00765: ABC transporter ATP-binding protein [K10112; EC 7.5.2.-]
EI981_22830: maltose ABC transporter substrate-binding protein [K15770]
EI981_28365: maltose ABC transporter substrate-binding protein [K15770]
EI981_22825: sugar ABC transporter permease [K15771]
EI981_28360: sugar ABC transporter permease [K15771]
EI981_22820: sugar ABC transporter permease [K15772]
EI981_01145: extracellular solute-binding protein [K10117]
EI981_03150: extracellular solute-binding protein [K10117]
EI981_03965: extracellular solute-binding protein [K10117]
EI981_09685: extracellular solute-binding protein [K10117]
EI981_15170: extracellular solute-binding protein [K10117]
EI981_15465: extracellular solute-binding protein [K10117]
EI981_16840: extracellular solute-binding protein [K10117]
EI981_24685: extracellular solute-binding protein [K10117]
EI981_26910: extracellular solute-binding protein [K10117]
EI981_27535: extracellular solute-binding protein [K10117]
EI981_01150: sugar ABC transporter permease [K10118]
EI981_03155: sugar ABC transporter permease [K10118]
EI981_09690: sugar ABC transporter permease [K10118]
EI981_15175: sugar ABC transporter permease [K10118]
EI981_15460: sugar ABC transporter permease [K10118]
EI981_16835: sugar ABC transporter permease [K10118]
EI981_24680: sugar ABC transporter permease [K10118]
EI981_26915: sugar ABC transporter permease [K10118]
EI981_27540: sugar ABC transporter permease [K10118]
EI981_01155: carbohydrate ABC transporter permease [K10119]
EI981_03160: carbohydrate ABC transporter permease [K10119]
EI981_09695: carbohydrate ABC transporter permease [K10119]
EI981_15180: carbohydrate ABC transporter permease [K10119]
EI981_15455: carbohydrate ABC transporter permease [K10119]
EI981_16830: carbohydrate ABC transporter permease [K10119]
EI981_24675: carbohydrate ABC transporter permease [K10119]
EI981_26920: carbohydrate ABC transporter permease [K10119]
EI981_27545: carbohydrate ABC transporter permease [K10119]
EI981_05800: carbohydrate ABC transporter substrate-binding protein [K10232]
EI981_05805: sugar ABC transporter permease [K10233]
EI981_05810: carbohydrate ABC transporter permease [K10234]
EI981_01035: sugar ABC transporter substrate-binding protein [K17318]
EI981_01900: extracellular solute-binding protein [K17318]
EI981_02040: extracellular solute-binding protein [K17318]
EI981_02285: extracellular solute-binding protein [K17318]
EI981_02490: extracellular solute-binding protein [K17318]
EI981_02555: extracellular solute-binding protein [K17318]
EI981_02735: extracellular solute-binding protein [K17318]
EI981_02785: extracellular solute-binding protein [K17318]
EI981_04465: extracellular solute-binding protein [K17318]
EI981_04850: extracellular solute-binding protein [K17318]
EI981_06375: extracellular solute-binding protein [K17318]
EI981_06390: extracellular solute-binding protein [K17318]
EI981_06485: extracellular solute-binding protein [K17318]
EI981_06560: extracellular solute-binding protein [K17318]
EI981_06845: extracellular solute-binding protein [K17318]
EI981_07295: extracellular solute-binding protein [K17318]
EI981_07485: extracellular solute-binding protein [K17318]
EI981_07855: extracellular solute-binding protein [K17318]
EI981_11965: extracellular solute-binding protein [K17318]
EI981_12015: extracellular solute-binding protein [K17318]
EI981_16215: DUF3502 domain-containing protein [K17318]
EI981_19415: extracellular solute-binding protein [K17318]
EI981_21565: extracellular solute-binding protein [K17318]
EI981_21705: extracellular solute-binding protein [K17318]
EI981_22115: extracellular solute-binding protein [K17318]
EI981_22740: extracellular solute-binding protein [K17318]
EI981_22870: extracellular solute-binding protein [K17318]
EI981_23265: extracellular solute-binding protein [K17318]
EI981_24740: extracellular solute-binding protein [K17318]
EI981_24765: extracellular solute-binding protein [K17318]
EI981_27220: sugar ABC transporter substrate-binding protein [K17318]
EI981_27345: extracellular solute-binding protein [K17318]
EI981_27630: extracellular solute-binding protein [K17318]
EI981_27725: extracellular solute-binding protein [K17318]
EI981_28625: extracellular solute-binding protein [K17318]
EI981_01025: sugar ABC transporter permease [K17319]
EI981_01890: sugar ABC transporter permease [K17319]
EI981_02050: sugar ABC transporter permease [K17319]
EI981_02275: sugar ABC transporter permease [K17319]
EI981_02500: sugar ABC transporter permease [K17319]
EI981_02560: sugar ABC transporter permease [K17319]
EI981_02740: sugar ABC transporter permease [K17319]
EI981_02775: sugar ABC transporter permease [K17319]
EI981_04455: sugar ABC transporter permease [K17319]
EI981_04840: sugar ABC transporter permease [K17319]
EI981_06365: sugar ABC transporter permease [K17319]
EI981_06475: sugar ABC transporter permease [K17319]
EI981_06550: sugar ABC transporter permease [K17319]
EI981_06825: sugar ABC transporter permease [K17319]
EI981_07285: sugar ABC transporter permease [K17319]
EI981_07495: sugar ABC transporter permease [K17319]
EI981_07845: sugar ABC transporter permease [K17319]
EI981_11970: sugar ABC transporter permease [K17319]
EI981_12005: sugar ABC transporter permease [K17319]
EI981_16225: sugar ABC transporter permease [K17319]
EI981_19425: sugar ABC transporter permease [K17319]
EI981_21560: sugar ABC transporter permease [K17319]
EI981_21715: sugar ABC transporter permease [K17319]
EI981_22125: sugar ABC transporter permease [K17319]
EI981_22750: sugar ABC transporter permease [K17319]
EI981_22865: sugar ABC transporter permease [K17319]
EI981_23275: sugar ABC transporter permease [K17319]
EI981_24735: sugar ABC transporter permease [K17319]
EI981_24775: sugar ABC transporter permease [K17319]
EI981_27215: sugar ABC transporter permease [K17319]
EI981_27355: sugar ABC transporter permease [K17319]
EI981_27640: sugar ABC transporter permease [K17319]
EI981_27735: sugar ABC transporter permease [K17319]
EI981_28635: sugar ABC transporter permease [K17319]
EI981_01030: carbohydrate ABC transporter permease [K17320]
EI981_01895: carbohydrate ABC transporter permease [K17320]
EI981_02045: carbohydrate ABC transporter permease [K17320]
EI981_02280: carbohydrate ABC transporter permease [K17320]
EI981_02495: carbohydrate ABC transporter permease [K17320]
EI981_02745: carbohydrate ABC transporter permease [K17320]
EI981_02780: carbohydrate ABC transporter permease [K17320]
EI981_04460: carbohydrate ABC transporter permease [K17320]
EI981_04845: carbohydrate ABC transporter permease [K17320]
EI981_06370: carbohydrate ABC transporter permease [K17320]
EI981_06480: carbohydrate ABC transporter permease [K17320]
EI981_06555: carbohydrate ABC transporter permease [K17320]
EI981_06830: carbohydrate ABC transporter permease [K17320]
EI981_07290: carbohydrate ABC transporter permease [K17320]
EI981_07500: carbohydrate ABC transporter permease [K17320]
EI981_07850: carbohydrate ABC transporter permease [K17320]
EI981_11975: carbohydrate ABC transporter permease [K17320]
EI981_12010: carbohydrate ABC transporter permease [K17320]
EI981_16220: carbohydrate ABC transporter permease [K17320]
EI981_19420: carbohydrate ABC transporter permease [K17320]
EI981_21555: carbohydrate ABC transporter permease [K17320]
EI981_21710: carbohydrate ABC transporter permease [K17320]
EI981_22120: carbohydrate ABC transporter permease [K17320]
EI981_22745: carbohydrate ABC transporter permease [K17320]
EI981_22860: carbohydrate ABC transporter permease [K17320]
EI981_23270: carbohydrate ABC transporter permease [K17320]
EI981_24730: carbohydrate ABC transporter permease [K17320]
EI981_24770: carbohydrate ABC transporter permease [K17320]
EI981_27210: carbohydrate ABC transporter permease [K17320]
EI981_27350: carbohydrate ABC transporter permease [K17320]
EI981_27635: carbohydrate ABC transporter permease [K17320]
EI981_27730: carbohydrate ABC transporter permease [K17320]
EI981_28630: carbohydrate ABC transporter permease [K17320]
EI981_23785: carbohydrate ABC transporter substrate-binding protein [K10200]
EI981_23790: carbohydrate ABC transporter substrate-binding protein [K10200]
EI981_23795: sugar ABC transporter permease [K10201]
EI981_23800: carbohydrate ABC transporter permease [K10202]
EI981_24890: carbohydrate ABC transporter substrate-binding protein [K10240]
EI981_24885: sugar ABC transporter permease [K10241]
EI981_24880: carbohydrate ABC transporter permease [K10242]
EI981_03925: sugar ABC transporter substrate-binding protein [K17244]
EI981_03930: sugar ABC transporter permease [K17245]
EI981_03935: carbohydrate ABC transporter permease [K17246]
EI981_25705: sugar ABC transporter substrate-binding protein [K10546]
EI981_25695: sugar ABC transporter permease [K10547]
EI981_25700: sugar ABC transporter ATP-binding protein [K10548; EC 7.5.2.-]
EI981_24445: BMP family ABC transporter substrate-binding protein [K07335]
EI981_24435: ABC transporter permease [K23535]
EI981_24430: ABC transporter permease [K23536]
EI981_24440: ABC transporter ATP-binding protein [K23537]
EI981_10790: LacI family transcriptional regulator [K10439]
EI981_25690: sugar ABC transporter substrate-binding protein [K10439]
mglB (EI981_10795): galactose/glucose ABC transporter substrate-binding protein MglB [K10540]
mglC (EI981_10805): galactose/methyl galactoside ABC transporter permease MglC [K10541]
EI981_10800: sugar ABC transporter ATP-binding protein [K10542; EC 7.5.2.11]
EI981_05510: ABC transporter substrate-binding protein [K05813]
EI981_27850: ABC transporter substrate-binding protein [K05813]
EI981_05505: sugar ABC transporter permease [K05814]
EI981_27845: sugar ABC transporter permease [K05814]
EI981_05500: carbohydrate ABC transporter permease [K05815]
EI981_27840: carbohydrate ABC transporter permease [K05815]
EI981_19835: phosphate ABC transporter substrate-binding protein [K02040]
EI981_27815: phosphate ABC transporter substrate-binding protein [K02040]
pstC (EI981_19830): phosphate ABC transporter permease subunit PstC [K02037]
pstC (EI981_27810): phosphate ABC transporter permease subunit PstC [K02037]
pstA (EI981_19825): phosphate ABC transporter permease PstA [K02038]
pstA (EI981_27805): phosphate ABC transporter permease PstA [K02038]
EI981_19820: phosphate ABC transporter ATP-binding protein [K02036; EC 7.3.2.1]
pstB (EI981_19880): phosphate ABC transporter ATP-binding protein [K02036; EC 7.3.2.1]
EI981_27300: phosphate/phosphite/phosphonate ABC transporter substrate-binding protein [K02044]
phnE (EI981_27310): phosphonate ABC transporter, permease protein PhnE [K02042]
phnE (EI981_27315): phosphonate ABC transporter, permease protein PhnE [K02042]
EI981_11535: ATP-binding cassette domain-containing protein [K02041; EC 7.3.2.2]
phnC (EI981_27305): phosphonate ABC transporter ATP-binding protein [K02041; EC 7.3.2.2]
EI981_12205: transporter substrate-binding domain-containing protein [K10036, K10037]
EI981_12210: amino acid ABC transporter ATP-binding protein [K10038; EC 7.4.2.1]
EI981_16390: transporter substrate-binding domain-containing protein [K02424]
EI981_16385: amino acid ABC transporter permease [K10009]
EI981_16380: amino acid ABC transporter ATP-binding protein [K10010; EC 7.4.2.1]
EI981_11575: transporter substrate-binding domain-containing protein [K23059]
EI981_11580: amino acid ABC transporter permease [K17077]
EI981_11585: amino acid ABC transporter ATP-binding protein [K23060; EC 7.4.2.1]
EI981_04960: metal ABC transporter substrate-binding protein [K02073]
EI981_23815: ABC transporter substrate-binding protein [K02073]
EI981_04945: ABC transporter permease [K02072]
EI981_23820: ABC transporter permease [K02072]
EI981_04940: methionine ABC transporter ATP-binding protein [K02071]
EI981_23825: methionine ABC transporter ATP-binding protein [K02071]
EI981_08525: peptide ABC transporter substrate-binding protein [K15580]
EI981_15065: peptide ABC transporter substrate-binding protein [K15580]
EI981_08530: ABC transporter permease [K15581]
EI981_15070: ABC transporter permease [K15581]
EI981_08535: ABC transporter permease [K15582]
EI981_15075: ABC transporter permease [K15582]
EI981_08540: ABC transporter ATP-binding protein [K15583]
EI981_15080: ABC transporter ATP-binding protein [K15583]
EI981_24865: ABC transporter ATP-binding protein [K15583]
EI981_08545: ATP-binding cassette domain-containing protein [K10823]
EI981_15085: ATP-binding cassette domain-containing protein [K10823]
EI981_09745: ABC transporter substrate-binding protein [K09815]
EI981_09755: metal ABC transporter permease [K09816]
EI981_09750: metal ABC transporter ATP-binding protein [K09817; EC 7.2.2.20]
EI981_23885: manganese transporter [K11707]
EI981_23875: metal ABC transporter permease [K11708]
EI981_23870: metal ABC transporter permease [K11709]
EI981_23880: metal ABC transporter ATP-binding protein [K11710; EC 7.2.2.5]
EI981_03275: energy-coupling factor transporter transmembrane protein EcfT [K16785]
EI981_03565: energy-coupling factor transporter transmembrane protein EcfT [K16785]
EI981_23530: energy-coupling factor transporter transmembrane protein EcfT [K16785]
EI981_03265: energy-coupling factor transporter ATPase [K16786; EC 7.-.-.-]
EI981_03270: energy-coupling factor transporter ATPase [K16787; EC 7.-.-.-]
EI981_25860: ABC transporter permease [K09690]
EI981_25855: ABC transporter ATP-binding protein [K09691; EC 7.5.2.14]
EI981_05290: ABC transporter permease [K09813]
EI981_05295: ABC transporter ATP-binding protein [K09814; EC 7.6.2.-]
EI981_15260: ABC transporter permease [K11632]
EI981_27490: ABC transporter permease [K11632]
EI981_15265: ABC transporter ATP-binding protein [K11631]
EI981_27485: ABC transporter ATP-binding protein [K11631]
EI981_00900: permease [K20460]
EI981_10900: ABC transporter permease [K20460]
EI981_00895: hypothetical protein [K20461]
EI981_10895: multidrug ABC transporter permease [K20461]
EI981_00905: ABC transporter ATP-binding protein [K20459]
EI981_10905: ABC transporter ATP-binding protein [K20459]
EI981_14330: lantibiotic immunity ABC transporter MutE/EpiE family permease subunit [K20491]
EI981_14335: lantibiotic immunity ABC transporter MutG family permease subunit [K20492]
EI981_14325: lantibiotic protection ABC transporter ATP-binding subunit [K20490]
EI981_16030: hypothetical protein [K16905]
EI981_16025: ABC transporter permease [K16906]
EI981_16020: ABC transporter ATP-binding protein [K16907; EC 7.6.2.-]
EI981_12400: ABC transporter permease [K19341]
EI981_12405: ABC transporter ATP-binding protein [K19340]
EI981_25995: ABC transporter permease [K09811]
ftsE (EI981_26000): cell division ATP-binding protein FtsE [K09812]
EI981_12065: ABC transporter ATP-binding protein [K14698; EC 7.-.-.-]
EI981_12070: ABC transporter ATP-binding protein [K14699; EC 7.-.-.-]
EI981_10755: ABC transporter ATP-binding protein [K18889]
EI981_17140: ATP-binding cassette domain-containing protein [K18889]
EI981_10760: ABC transporter ATP-binding protein [K18890]
EI981_17145: ABC transporter ATP-binding protein [K18890]
EI981_16970: ABC transporter ATP-binding protein [K18104; EC 7.6.2.2]
EI981_03170: ABC transporter ATP-binding protein [K18887]
EI981_05780: ABC transporter ATP-binding protein [K18887]
EI981_14620: ABC transporter ATP-binding protein [K18887]
EI981_26930: ABC transporter ATP-binding protein [K18887]
EI981_03175: ABC transporter ATP-binding protein [K18888]
EI981_05785: ABC transporter ATP-binding protein [K18888]
EI981_14615: ABC transporter ATP-binding protein [K18888]
EI981_26925: ABC transporter ATP-binding protein [K18888]
cydC (EI981_26990): thiol reductant ABC exporter subunit CydC [K16012]
cydD (EI981_26995): thiol reductant ABC exporter subunit CydD [K16013]
vga (EI981_24870): Vga family ABC-F type ribosomal protection protein [K19349]
lsa (EI981_15030): Lsa family ABC-F type ribosomal protection protein [K19350]

[Compounds on the reference map, across all species]
Orthophosphate; L-Glutamate; D-Glucose; Heme; Manganese; Glycine; Zinc cation; L-Alanine; L-Lysine; L-Aspartate; Glutathione; Sulfate; L-Arginine; L-Glutamine; L-Serine; Copper; L-Ornithine; L-Phenylalanine; Urea; Nitrite; Sucrose; sn-Glycerol 3-phosphate; D-Fructose; Oligopeptide; Dipeptide; Choline; Glycerol; Biotin; D-Ribose; L-Leucine; Putrescine; L-Histidine; myo-Inositol; N-Acetyl-D-glucosamine; L-Proline; L-Amino acid; D-Mannose; Cobalt ion; D-Xylose; L-Valine; Cellobiose; L-Threonine; Maltose; Adenosine; Lactose; Nitrate; Taurine; Riboflavin; L-Arabinose; HCO3-; Nickel; Inosine; Uridine; Spermidine; Thiosulfate; Deoxyguanosine; D-Galacturonate; Lipopolysaccharide; Thiamine; Xylitol; Guanosine; Mannitol; L-Isoleucine; 5-Aminolevulinate; Pectate; Cytidine; Carnitine; L-Cystine; Raffinose; Erythritol; Deoxyuridine; Deoxyadenosine; Betaine; D-Sorbitol; D-Methionine; Phospholipid; Deoxycytidine; Choline sulfate; Cyclomaltodextrin; alpha,alpha-Trehalose; Orthophosphoric monoester; Hydroxyproline; Inositol 1-phosphate; 4-Trimethylammoniobutanoate; 4-Amino-5-hydroxymethyl-2-methylpyrimidine; Sodium cation; Cyanate; D-Allose; Phthalate; Xylobiose; Bacitracin; Chitobiose; Nopaline; D-Rhamnose; Xanthosine; Lipoprotein; Maltotriose; Maltodextrin; Oleandomycin; Isomaltotriose; Digalacturonate; 2-Aminoethylphosphonate; Galactose oligosaccharide; Methyl beta-D-galactoside; (E)-4-(Trimethylammonio)but-2-enoate; Octopine; Ciprofloxacin; Melibiose; Deoxyinosine; Vitamin B12; Fe(III)hydroxamate; Fe(III)dicitrate; Fe-enterobactin; Molybdate; Norfloxacin; Capsular polysaccharide; Lipo-oligosaccharide; Teichoic acid; Hemine; Sparfloxacin; Moxifloxacin; Polymyxin B; Colistin sulfate; Fe2+; Fe3+; Alkanesulfonate; Coelichelin; AI-2; Mannopine; Nickel(2+); N-Formyl-4-amino-5-aminomethyl-2-methylpyrimidine; alpha-1,5-L-Arabinobiose; alpha-1,5-L-Arabinotriose; alpha-1,5-L-Arabinotetraose; Aldotetraouronic acid; Tungstate; D-Galactofuranose; S-Methyl-L-cysteine; Maltotetraose

This pathway is ABC transporters - Paenibacillus lutimineralis.
KEGG pathway plut02010
Class: Environmental Information Processing > Membrane transport

The ATP-binding cassette (ABC) transporters form one of the largest known protein families, and are widespread in bacteria, archaea, and eukaryotes. They couple ATP hydrolysis to active transport of a wide variety of substrates such as ions, sugars, lipids, sterols, peptides, proteins, and drugs. The structure of a prokaryotic ABC transporter usually consists of three components; typically two integral membrane proteins each having six transmembrane segments, two peripheral proteins that bind and hydrolyze ATP, and a periplasmic (or lipoprotein) substrate-binding protein. Many of the genes for the three components form operons as in fact observed in many bacterial and archaeal genomes. On the other hand, in a typical eukaryotic ABC transporter, the membrane spanning protein and the ATP-binding protein are fused, forming a multi-domain protein with the membrane-spanning domain (MSD) and the nucleotide-binding domain (NBD).
